Organism: Brachypodium distachyon
Source: MapMan bin assignment (PLAZA 5.0)

Genes assigned to this bin (1):
- LOC100846238 (putative ribosomal large subunit pseudouridine synthase SVR1, chloroplastic)

MapMan bin: Protein biosynthesis > ribosome biogenesis > rRNA biosynthesis > post-transcriptional rRNA modification > pseudouridylation > rRNA pseudouridine synthase (RsuA)
Identifier: 17.1.1.2.2.2
Parent bin: Protein biosynthesis > ribosome biogenesis > rRNA biosynthesis > post-transcriptional rRNA modification > pseudouridylation
